Glycerol degradation via glycerol kinase pathway in Aramus guarauna

Class: Polyol metabolism. Proteins placed by automatic annotation (unreviewed entries).

Other members. Genes: Gk_0 (ARAGUA_R04849, A0A7L1SY23), Gk_1 (ARAGUA_R08680, A0A7L1T116)
